Clusters of the STRING functional association network
Organism: Methanothrix soehngenii GP6

Mixed, incl. Transglutaminase-like, and Protein splicing: MCON_RS00040, MCON_RS00045, MCON_RS07805, MCON_RS07810, MCON_RS09780, MCON_RS15685, MCON_RS10225, MCON_RS15295, MCON_RS15300, MCON_RS15690, MCON_RS15695, MCON_RS15700, MCON_RS12105, MCON_RS15340
Transglutaminase-like: MCON_RS15295, MCON_RS15300, MCON_RS15690, MCON_RS15695, MCON_RS15700
Mixed, incl. Protein splicing, and YjbQ-like superfamily: MCON_RS00040, MCON_RS00045, MCON_RS07805, MCON_RS07810, MCON_RS09780
Mixed, incl. YhcG, N-terminal, and Integrase, catalytic domain: MCON_RS06410, MCON_RS06415, MCON_1587, MCON_RS06785, MCON_RS16495, MCON_RS07495
glutaminyl-tRNA synthase (glutamine-hydrolyzing) activity: gatC, gatA, gatB, gatD, gatE, aspS
Mixed, incl. DDE transposase sub-family, and Protein of unknown function (DUF1646): MCON_RS01120, MCON_RS01125, MCON_RS01375, MCON_RS01380, MCON_RS01385, MCON_0333, MCON_RS01395, MCON_0335, MCON_RS01785, MCON_RS02560, MCON_RS02565, MCON_RS02570, MCON_RS04465, MCON_RS04470, MCON_RS04855, MCON_RS04860, MCON_RS16030, MCON_RS04865, MCON_RS06040, MCON_RS06045, MCON_RS06070, MCON_RS06115, MCON_RS06760, MCON_RS06765, MCON_RS06770, MCON_RS07025, MCON_1744, MCON_RS07535, MCON_RS07540, MCON_RS07730, MCON_RS07735, MCON_RS07740, MCON_RS07745, MCON_RS07830, MCON_1897, MCON_RS08790, MCON_RS08880, MCON_RS08885, MCON_RS09195, MCON_RS10410, MCON_RS10415, MCON_RS17165, MCON_2955, MCON_RS13390, MCON_RS13575, MCON_RS14040, MCON_RS14045
Mixed, incl. DDE transposase sub-family, and Protein of unknown function (DUF1646): MCON_RS01120, MCON_RS01125, MCON_RS01785, MCON_RS04465, MCON_RS04470, MCON_RS04855, MCON_RS04860, MCON_RS16030, MCON_RS04865, MCON_RS06040, MCON_RS06045, MCON_RS06070, MCON_RS06115, MCON_RS06760, MCON_RS06765, MCON_RS06770, MCON_RS07025, MCON_1744, MCON_RS07535, MCON_RS07540, MCON_RS07730, MCON_RS07735, MCON_RS07740, MCON_RS07745, MCON_RS07830, MCON_1897, MCON_RS08790, MCON_RS08880, MCON_RS08885, MCON_RS09195, MCON_RS10410, MCON_RS10415, MCON_RS17165, MCON_2955, MCON_RS13390, MCON_RS13575, MCON_RS14040, MCON_RS14045
Mixed, incl. DDE transposase sub-family, and Macromolecule methylation: MCON_RS01120, MCON_RS01125, MCON_RS01785, MCON_RS04465, MCON_RS04470, MCON_RS06040, MCON_RS06045, MCON_RS06070, MCON_RS06115, MCON_RS07025, MCON_1744, MCON_RS07535, MCON_RS07540, MCON_RS07730, MCON_RS07735, MCON_RS07740, MCON_RS07745, MCON_RS07830, MCON_1897, MCON_RS08790, MCON_RS08880, MCON_RS08885, MCON_RS09195, MCON_RS10410, MCON_RS10415, MCON_RS17165, MCON_2955, MCON_RS13390, MCON_RS13575, MCON_RS14040, MCON_RS14045
Mixed, incl. DDE transposase sub-family, and CHAT domain: MCON_RS01785, MCON_RS06070, MCON_RS07025, MCON_1744, MCON_RS07535, MCON_RS07540, MCON_1897, MCON_RS08790, MCON_RS08880, MCON_RS08885, MCON_RS17165, MCON_2955, MCON_RS13390, MCON_RS13575, MCON_RS14040, MCON_RS14045
DDE transposase sub-family, and Pentapeptide repeats (9 copies): MCON_RS01785, MCON_RS06070, MCON_RS07025, MCON_1897, MCON_RS08790, MCON_RS17165, MCON_2955, MCON_RS13390, MCON_RS13575, MCON_RS14040, MCON_RS14045
Pentapeptide repeats (9 copies), and Putative transposase DNA-binding domain: MCON_RS06070, MCON_RS07025, MCON_1897, MCON_2955, MCON_RS13390
Mostly uncharacterized, incl. DNA methylase, and SdrD B-like domain: MCON_RS01120, MCON_RS01125, MCON_RS04465, MCON_RS04470, MCON_RS06115, MCON_RS07730, MCON_RS07735, MCON_RS07740, MCON_RS07745, MCON_RS07830, MCON_RS09195
Mixed, incl. SdrD B-like domain, and Domain of unknown function DUF11: MCON_RS04465, MCON_RS04470, MCON_RS06115, MCON_RS07830, MCON_RS09195
Mixed, incl. HicA superfamily: MCON_RS01380, MCON_RS01385, MCON_0333, MCON_RS01395, MCON_0335
Mostly uncharacterized, incl. Uncharacterized protein conserved in archaea (DUF2102), and Fermentation: mmp3, MCON_RS01675, MCON_RS01680, MCON_RS01685, MCON_RS01690, MCON_RS01695, MCON_0664, tnpA, MCON_RS03255, MCON_RS03260, MCON_RS03265, MCON_RS05055, MCON_RS07045, MCON_RS07050, MCON_RS07055, MCON_RS07060, MCON_RS09970, MCON_RS09975, MCON_RS15285, MCON_RS14160
Mixed, incl. Uncharacterized protein conserved in archaea (DUF2102), and Fermentation: mmp3, MCON_RS01675, MCON_RS01680, MCON_RS01685, MCON_RS01690, MCON_RS01695, MCON_0664, MCON_RS05055, MCON_RS09970, MCON_RS09975, MCON_RS15285, MCON_RS14160
Mixed, incl. Fermentation, and Methyl-coenzyme M reductase, protein C-like: mmp3, MCON_RS01675, MCON_RS01685, MCON_RS01690, MCON_RS01695
Mixed, incl. HD-associated domain, and Uncharacterised protein family AF1218: MCON_RS03450, MCON_RS03475, MCON_RS03480, MCON_RS03485, MCON_RS06745, MCON_RS06750
Mixed, incl. DEDD transposase family, and PHP-associated: MCON_RS03180, MCON_0739, MCON_RS05830, MCON_RS07920, MCON_1841, MCON_RS07935, MCON_RS15215, MCON_RS07950, MCON_1847, MCON_RS16185, MCON_1991, MCON_RS16190, MCON_RS08530, MCON_RS15230, MCON_RS09825, MCON_RS10200, MCON_RS13775, MCON_RS14280
Mixed, incl. PHP-associated, and Methyltransferase domain: MCON_RS07920, MCON_1841, MCON_RS07935, MCON_RS15215, MCON_RS07950, MCON_1847
Mixed, incl. DNA replication, synthesis of RNA primer: MCON_RS16185, MCON_1991, MCON_RS16190, MCON_RS08530, MCON_RS15230
Protein targeting to ER, and Septation: srp19, egsA, ftsZ-1, srp54, ftsY
Mixed, incl. Toxin-antitoxin complex, and Transposase activity: MCON_RS17005, MCON_RS01400, MCON_RS01445, MCON_RS01450, MCON_RS01455, MCON_RS01460, MCON_RS01465, MCON_RS03060, MCON_RS03065, MCON_RS03590, tnpA, MCON_RS03605, MCON_RS03610, MCON_RS16630, MCON_RS03645, MCON_RS03650, MCON_RS03655, MCON_RS03660, MCON_RS03785, MCON_RS04245, MCON_RS04365, MCON_1007, MCON_RS04370, MCON_RS04375, MCON_RS04380, MCON_RS04385, MCON_RS04390, MCON_RS04395, MCON_1015, MCON_1016, MCON_RS05590, MCON_RS05595, MCON_RS17105, MCON_1307, MCON_RS07855, MCON_RS07860, MCON_1825, MCON_RS07870, MCON_RS09705, MCON_RS09710, MCON_RS09715, MCON_RS09720, MCON_RS17015, MCON_RS09725, MCON_RS10295, MCON_RS10300, MCON_RS10305, MCON_2424, MCON_RS10310, MCON_RS10315, MCON_RS10320, MCON_RS10325, MCON_RS10330, MCON_RS11075, MCON_RS11895, MCON_RS12165, MCON_RS12170
Mixed, incl. Toxin-antitoxin complex, and Protein of unknown function DUF4258: MCON_RS17005, MCON_RS01400, MCON_RS01445, MCON_RS01450, MCON_RS01455, MCON_RS01460, MCON_RS01465, MCON_RS03060, MCON_RS03065, MCON_RS03645, MCON_RS03650, MCON_RS03655, MCON_RS03660, MCON_RS03785, MCON_RS04245, MCON_RS04365, MCON_1007, MCON_RS04370, MCON_RS04375, MCON_RS04380, MCON_RS04385, MCON_RS04390, MCON_RS04395, MCON_1015, MCON_1016, MCON_RS05590, MCON_RS05595, MCON_RS17105, MCON_1307, MCON_RS09705, MCON_RS09710, MCON_RS09715, MCON_RS09720, MCON_RS17015, MCON_RS09725, MCON_RS10295, MCON_RS10300, MCON_RS10305, MCON_2424, MCON_RS10310, MCON_RS10315, MCON_RS10320, MCON_RS10325, MCON_RS10330, MCON_RS11075, MCON_RS11895, MCON_RS12165, MCON_RS12170
Mixed, incl. Toxin-antitoxin complex, and HicA mRNA interferase family: MCON_RS17005, MCON_RS01400, MCON_RS01445, MCON_RS01450, MCON_RS01455, MCON_RS01460, MCON_RS01465, MCON_RS03060, MCON_RS03065, MCON_RS03645, MCON_RS03650, MCON_RS03655, MCON_RS03660, MCON_RS03785, MCON_RS04245, MCON_RS04365, MCON_1007, MCON_RS04370, MCON_RS04375, MCON_RS04380, MCON_RS04385, MCON_RS04390, MCON_RS04395, MCON_1015, MCON_1016, MCON_RS05590, MCON_RS05595, MCON_RS17105, MCON_1307, MCON_RS09705, MCON_RS09710, MCON_RS09715, MCON_RS09720, MCON_RS17015, MCON_RS09725, MCON_RS10295, MCON_RS10300, MCON_RS10305, MCON_2424, MCON_RS11075, MCON_RS11895, MCON_RS12165, MCON_RS12170
Toxin-antitoxin complex, and HicA mRNA interferase family: MCON_RS17005, MCON_RS01400, MCON_RS01445, MCON_RS01450, MCON_RS01455, MCON_RS01460, MCON_RS01465, MCON_RS03060, MCON_RS03065, MCON_RS03645, MCON_RS03650, MCON_RS03655, MCON_RS03660, MCON_RS03785, MCON_RS04245, MCON_RS05590, MCON_RS05595, MCON_RS17105, MCON_1307, MCON_RS09705, MCON_RS09710, MCON_RS09715, MCON_RS09720, MCON_RS17015, MCON_RS09725, MCON_RS10295, MCON_RS10300, MCON_RS10305, MCON_2424, MCON_RS11075, MCON_RS11895, MCON_RS12165, MCON_RS12170
Toxin-antitoxin complex, and Protein of unknown function DUF4258: MCON_RS17005, MCON_RS01400, MCON_RS01445, MCON_RS01450, MCON_RS03060, MCON_RS03065, MCON_RS03785, MCON_RS04245, MCON_RS09705, MCON_RS09710, MCON_RS09715, MCON_RS09720, MCON_RS17015, MCON_RS09725, MCON_RS10295, MCON_RS10300, MCON_RS10305, MCON_2424, MCON_RS11075, MCON_RS11895, MCON_RS12165, MCON_RS12170
HicB_like antitoxin of bacterial toxin-antitoxin system, and mRNA binding: MCON_RS01400, MCON_RS01445, MCON_RS01450, MCON_RS03060, MCON_RS03065, MCON_RS03785, MCON_RS04245, MCON_RS09705, MCON_RS09710, MCON_RS09715, MCON_RS09720, MCON_RS17015, MCON_RS09725, MCON_RS11075, MCON_RS11895, MCON_RS12165, MCON_RS12170
HicB_like antitoxin of bacterial toxin-antitoxin system, and HicA superfamily: MCON_RS01400, MCON_RS01445, MCON_RS01450, MCON_RS03060, MCON_RS03065, MCON_RS03785, MCON_RS04245, MCON_RS11075, MCON_RS11895, MCON_RS12165, MCON_RS12170
HicA mRNA interferase family, and HicB_like antitoxin of bacterial toxin-antitoxin system: MCON_RS01445, MCON_RS01450, MCON_RS04245, MCON_RS12165, MCON_RS12170
Mixed, incl. Protein of unknown function DUF4258, and Zinc finger, MqsA-type: MCON_RS09705, MCON_RS09710, MCON_RS09715, MCON_RS09720, MCON_RS17015, MCON_RS09725
Toxin-antitoxin complex, and PIN-like domain superfamily: MCON_RS17005, MCON_RS10295, MCON_RS10300, MCON_RS10305, MCON_2424
Mixed, incl. HicB_like antitoxin of bacterial toxin-antitoxin system, and Toxin activity: MCON_RS01455, MCON_RS01460, MCON_RS01465, MCON_RS03645, MCON_RS03650, MCON_RS03655, MCON_RS03660
Mixed, incl. Transposase InsH, N-terminal, and DDE transposase sub-family: MCON_RS04365, MCON_1007, MCON_RS04370, MCON_RS04375, MCON_RS04380, MCON_RS04385, MCON_RS04390
Mixed, incl. Protein of unknown function DUF4258, and Zinc finger, MqsA-type: MCON_RS10310, MCON_RS10315, MCON_RS10320, MCON_RS10325, MCON_RS10330
Mixed, incl. Transposase IS200 like, and HicB-like antitoxin of toxin-antitoxin system: MCON_RS03590, tnpA, MCON_RS03605, MCON_RS03610, MCON_RS16630
Mixed, incl. Nucleotidyltransferase domain, and Large family of predicted nucleotide-binding domains: MCON_RS07570, vapB, MCON_RS11740, MCON_RS11745, MCON_RS11750, MCON_RS11755
DDE transposase sub-family: MCON_0633, MCON_0634, MCON_0635, MCON_RS02750, MCON_RS02780
Mixed, incl. Chaperone, and Thioredoxin-like superfamily: panB, katA, MCON_RS01075, trxA, MCON_RS01210, MCON_RS15015, MCON_RS01420, MCON_RS01570, MCON_RS01575, MCON_RS01580, MCON_RS01625, msrAB, panA, MCON_RS03575, dnaJ, dnaK, grpE, thsB, MCON_RS04805, trxB, aksF, trxB-2, thsD, MCON_RS06375, thsC, MCON_RS15180, MCON_RS07585, MCON_RS07600, hsp20, MCON_RS09110, cydC, MCON_RS09935, sod, MCON_RS11095, gabD, psmB, lonB, MCON_RS12750, MCON_RS12845, MCON_RS12850, hdrD, MCON_RS12905, MCON_RS12910, MCON_RS12915, MCON_RS12920, MCON_RS14810, MCON_RS14825, MCON_RS14860
Mixed, incl. Extracellular region, and Lipoprotein: MCON_RS08540, MCON_RS08545, MCON_RS08550, MCON_RS15235, MCON_RS08565
